# Glycosylphosphatidylinositol (GPI)-anchor biosynthesis - Candida orthopsilosis
KEGG pathway cot00563
Organism: Candida orthopsilosis (Eukaryotes > Fungi > Ascomycetes > Pichiomycetes)
Derived from the reference map by orthology, which does not show that the pathway is active here.
Class: Metabolism > Glycan biosynthesis and metabolism

GPI-anchor biosynthesis, core oligosaccharide (module M00065, partly present):
(1) 1-Phosphatidyl-D-myo-inositol => (GlcNAc)1 (Ino-P)1. UDP-N-acetyl-D-glucosamine + 1-Phosphatidyl-D-myo-inositol <=> UDP + G00143 (R05916, EC 2.4.1.198). Catalysed by phosphatidylinositol N-acetylglucosaminyltransferase subunit A: CORT_0D02350; phosphatidylinositol N-acetylglucosaminyltransferase subunit H: CORT_0A03020; phosphatidylinositol N-acetylglucosaminyltransferase subunit C: CORT_0D06180; phosphatidylinositol N-acetylglucosaminyltransferase subunit Q: CORT_0C05100; phosphatidylinositol N-acetylglucosaminyltransferase subunit P: CORT_0A05770; dolichol phosphate-mannose biosynthesis regulatory protein: CORT_0F04540.
(2) (GlcNAc)1 (Ino-P)1 => (GlcN)1 (Ino-P)1. G00143 + H2O <=> G00144 + Acetate (R05917, EC 3.5.1.89). Catalysed by N-acetylglucosaminylphosphatidylinositol deacetylase: CORT_0A06720.
(3) (GlcN)1 (Ino-P)1 => (GlcN)1 (Ino(acyl)-P)1. G00144 + Palmitoyl-CoA <=> G00145 + CoA (R05918, EC 2.3.-.-). Catalysed by glucosaminylphosphatidylinositol acyltransferase: CORT_0A08750.
(4) (GlcN)1 (Ino(acyl)-P)1 => (GlcN)1 (Ino(acyl)-P)1 (Man)1. Dolichyl phosphate D-mannose + G00145 <=> Dolichyl phosphate + G00146 (R05919, EC 2.4.1.-). Catalysed by GPI mannosyltransferase 1 subunit M: CORT_0E00710.
(5) (GlcN)1 (Ino(acyl)-P)1 (Man)1 <=> (GlcN)1 (Ino(acyl)-P)1 (Man)2. G00146 + Dolichyl phosphate D-mannose <=> G13128 + Dolichyl phosphate (R12350, EC 2.4.1.-). Catalysed by GPI mannosyltransferase 2: CORT_0B08200; GPI mannosyltransferase 2 subunit PGA1: CORT_0B03680.
(6) (GlcN)1 (Ino(acyl)-P)1 (Man)2 <=> (GlcN)1 (Ino(acyl)-P)1 (Man)2 (EtN)1 (P)1. G13128 + Phosphatidylethanolamine <=> G00148 + 1,2-Diacyl-sn-glycerol (R12351, EC 2.7.-.-). Catalysed by GPI ethanolamine phosphate transferase 1: CORT_0A03700.
(7) (GlcN)1 (Ino(acyl)-P)1 (Man)2 (EtN)1 (P)1 => (GlcN)1 (Ino(acyl)-P)1 (Man)3 (EtN)1 (P)1. Dolichyl phosphate D-mannose + G00148 <=> Dolichyl phosphate + G00149 (R05922, EC 2.4.1.-). Catalysed by GPI mannosyltransferase 3: CORT_0B02910.
(8) (GlcN)1 (Ino(acyl)-P)1 (Man)3 (EtN)1 (P)1 => (GlcN)1 (Ino(acyl)-P)1 (Man)3 (EtN)2 (P)2. Phosphatidylethanolamine + G00149 <=> 1,2-Diacyl-sn-glycerol + G13044 (R08107, EC 2.7.-.-). Catalysed by GPI ethanolamine phosphate transferase 2/3 subunit F: CORT_0E03260; GPI ethanolamine phosphate transferase 3 subunit O: CORT_0A10680.
(9) (GlcN)1 (Ino(acyl)-P)1 (Man)3 (EtN)2 (P)2 => (GlcN)1 (Ino(acyl)-P)1 (Man)3 (EtN)3 (P)3. Phosphatidylethanolamine + G13044 <=> 1,2-Diacyl-sn-glycerol + G13152 (R12702, EC 2.7.-.-). Catalysed by GPI ethanolamine phosphate transferase 2/3 subunit F: CORT_0E03260; ethanolamine phosphate transferase 2 subunit G: CORT_0B09230.

GPI-anchor remodeling (module M00983, partly present):
(1) C22970 => C22971. C22970 + H2O <=> C22971 + Hexadecanoic acid (R13398, EC 3.-.-.-). Catalysed by GPI inositol-deacylase: CORT_0B08280.
(2) C22971 => C22963. C22971 + H2O <=> C22963 + Ethanolamine phosphate (R13399, EC 3.1.-.-). Catalysed by ethanolamine phosphate phosphodiesterase: CORT_0D06900, CORT_0F00840.
(3) C22963 => C22964. C22963 + H2O <=> C22964 + Unsaturated fatty acid (R13394, EC 3.1.1.-). Catalysed by post-GPI attachment to proteins factor 3: CORT_0B02240, CORT_0E05010.
(4) C22964 => C22965. Reaction R13396. No gene is listed for this step.

Further reactions:
* Dolichyl phosphate D-mannose + (GlcN)1 (Ino(acyl)-P)1 (Man)3 (EtN)1 (P)1 => (GlcN)1 (Ino(acyl)-P)1 (Man)4 (EtN)1 (P)1. Dolichyl phosphate D-mannose + G00149 <=> Dolichyl phosphate + G00140 (R07129, EC 2.4.1.-). Catalysed by GPI mannosyltransferase 4: CORT_0A10940.
* (GlcN)1 (Ino(acyl)-P)1 (Man)4 (EtN)1 (P)1 + Phosphatidylethanolamine => (GlcN)1 (Ino(acyl)-P)1 (Man)4 (EtN)2 (P)2. Phosphatidylethanolamine + G00140 <=> 1,2-Diacyl-sn-glycerol + G00141 (R05923, EC 2.7.-.-). Catalysed by GPI ethanolamine phosphate transferase 2/3 subunit F: CORT_0E03260; GPI ethanolamine phosphate transferase 3 subunit O: CORT_0A10680.
* (GlcN)1 (Ino(acyl)-P)1 (Man)4 (EtN)2 (P)2 + Phosphatidylethanolamine => (GlcN)1 (Ino(acyl)-P)1 (Man)4 (EtN)3 (P)3. Phosphatidylethanolamine + G00141 <=> 1,2-Diacyl-sn-glycerol + G00151 (R05924, EC 2.7.-.-). Catalysed by GPI ethanolamine phosphate transferase 2/3 subunit F: CORT_0E03260; ethanolamine phosphate transferase 2 subunit G: CORT_0B09230.
* C22972 => Hexadecanoic acid + C22966. C22972 + H2O <=> C22966 + Hexadecanoic acid (R12687, EC 3.-.-.-). Catalysed by GPI inositol-deacylase: CORT_0B08280.
* C22966 => C22967. C22966 + H2O <=> C22967 + Unsaturated fatty acid (R13395, EC 3.1.1.-). Catalysed by post-GPI attachment to proteins factor 3: CORT_0B02240, CORT_0E05010.
* Cerotoyl-CoA + C22967 => C22968. C22967 + Cerotoyl-CoA <=> C22968 + CoA (R13397). Catalysed by membrane-bound O-acyltransferase GUP1_2: CORT_0D01770.

Other genes on the map:
* CORT_0B02590: Gaa1 protein [K05289]
* CORT_0A07900: Gpi8 protein [K05290]
* CORT_0B02570: hypothetical protein [K05291]
* CORT_0E04000: GPI transamidase component [K05292]
* CORT_0B02150: Gab1 protein [K05293]
* CORT_0A03130: Cwh43 sensor/transporter protein [K27881]
